A6J404
Organism: Rattus norvegicus (translated from human by orthology)
Evidence: text mining, prediction, high-throughput screens or automatic expansion of pathway diagrams; not curated as such by hand
Identifier: A6J404

Text-mined or predicted regulation:
1. Bcl6 induces transcription of A6J404 [ExTRI; PMID 19631565, 22406686, 22491065, 24489092]
2. Prdm1 induces transcription of A6J404 [ExTRI; PMID 19234190, 22406686]
3. Transcription factors without a cited paper, each regulates transcription of A6J404: A0A8I5ZMQ8, Ets1, Foxa1, Hnf4a, Spi1, Tfap2c [PAZAR, DoRothEA confidence D]; Atf4, Rela [RegNetwork, TRED, DoRothEA confidence D]; Bach2 [ReMap, DoRothEA confidence D]; Fos [HOCOMOCO, PAZAR, DoRothEA confidence C]